Sulfur relay system - Pyrococcus sp. ST04
KEGG pathway pys04122
Organism: Pyrococcus sp. ST04 (Prokaryotes > Archaea > Methanobacteriota > Pyrococcus)
The steps and any description are KEGG's general ones. This genome's genes are matched to them by orthology.
Class: Genetic Information Processing > Folding, sorting and degradation

Interactions and regulation (reference wiring, genes placed by orthology):
  Py04_1043 [moaD]/Py04_1044 [moaD]/Py04_1483 [moaD] binds Py04_0128 [moeB].
  Py04_1043 [moaD]/Py04_1044 [moaD]/Py04_1483 [moaD] activates Py04_0255 [MOCS2B].

Genes:
  Py04_0255: putative molybdopterin converting factor, subunit 2 [K03635; EC 2.8.1.12]
  Py04_0245: putative molybdenum cofactor biosynthesis protein A [K03639; EC 4.1.99.22]
  Py04_1043: putative molybdopterin converting factor, subunit 1 [K03636]
  Py04_1044: putative molybdopterin converting factor, subunit 1 [K03636]
  Py04_1483: putative molybdopterin converting factor, subunit 1 [K03636]
  Py04_0128: putative Thiamine biosynthesis protein [K21029; EC 2.7.7.80]
  Py04_1737: putative molybdenum cofactor biosynthesis protein MoaC [K03637; EC 4.6.1.17]
  Py04_0565: putative molybdenum cofactor biosynthesis protein [K03638; EC 2.7.7.75]
  Py04_1270: thiamine biosynthesis protein ThiI [K03151; EC 2.8.1.4]
  Py04_1717: putative thiamin biosynthesis protein thiI [K03151; EC 2.8.1.4]
  Py04_1019: sulfur carrier protein ThiS [K03154]
  Py04_1032: hypothetical protein containing JAB1/MPN domain [K21140; EC 3.13.1.6]
